L-valine biosynthesis in Pseudomonas lini

Class: Amino-acid biosynthesis. Proteins placed by automatic annotation (unreviewed entries).

Sub-pathway: L-valine from pyruvate
Step 1 of 4: acetolactate synthase (EC 2.2.1.6). Genes: SAMN04490191_2024 (A0A0J6H8J6), ilvN (BK663_17915, A0A0J6HAB0)
  2 pyruvate + H(+) = (2S)-2-acetolactate + CO2 [RHEA:25249]
Step 2 of 4: ketol-acid reductoisomerase (NADP(+)) (EC 1.1.1.86); ketol-acid reductoisomerase [NAD(P)(+)] (EC 1.1.1.383). Genes: ilvC (SAMN04490191_2026, A0A0J6H0S2)
  (2R)-2,3-dihydroxy-3-methylbutanoate + NADP(+) = (2S)-2-acetolactate + NADPH + H(+) [RHEA:22068]
  (2R,3R)-2,3-dihydroxy-3-methylpentanoate + NADP(+) = (S)-2-ethyl-2-hydroxy-3-oxobutanoate + NADPH + H(+) [RHEA:13493]
Step 3 of 4: dihydroxy-acid dehydratase (EC 4.2.1.9). Genes: ilvD (SAMN04490191_1423, A0A0J6HBA7)
  (2R)-2,3-dihydroxy-3-methylbutanoate = 3-methyl-2-oxobutanoate + H2O [RHEA:24809]
  (2R,3R)-2,3-dihydroxy-3-methylpentanoate = (S)-3-methyl-2-oxopentanoate + H2O [RHEA:27694]
Step 4 of 4: branched-chain-amino-acid transaminase (EC 2.6.1.42). Genes: SAMN04490191_4619 (A0A0J6KAP1)
  L-leucine + 2-oxoglutarate = 4-methyl-2-oxopentanoate + L-glutamate [RHEA:18321]
  L-valine + 2-oxoglutarate = 3-methyl-2-oxobutanoate + L-glutamate [RHEA:24813]
  L-isoleucine + 2-oxoglutarate = (S)-3-methyl-2-oxopentanoate + L-glutamate [RHEA:24801]
